TCA cycle in Slackia heliotrinireducens DSM 20476

Genome GCF_000023885.1 (Actinomycetota); 8 of 16 orthologous groups present.

- GltA, Citrate synthase (COG0372; EC 2.3.3.16): SHEL_RS13885 (WP_012799906.1, 445 aa)
- AcnA, Aconitase A (COG1048; EC 4.2.1.3): SHEL_RS04120 (WP_012797998.1, 884 aa)
- Icd, Isocitrate dehydrogenase (COG0538; EC 1.1.1.42): SHEL_RS02970 (WP_050749512.1, 402 aa)
- SdhA, Succinate dehydrogenase, flavoprotein subunit (COG1053; EC 1.3.5.1): SHEL_RS01540 (WP_169304483.1, 616 aa), SHEL_RS01815 (WP_012797541.1, 558 aa), SHEL_RS01895 (WP_012797555.1, 544 aa), SHEL_RS02055 (WP_169304491.1, 476 aa), SHEL_RS02095 (WP_012797595.1, 584 aa), SHEL_RS03545 (WP_012797888.1, 472 aa), SHEL_RS03585 (WP_050749518.1, 201 aa), SHEL_RS06195 (WP_012798393.1, 545 aa), SHEL_RS06765 (WP_012798503.1, 547 aa), SHEL_RS06800 (WP_012798510.1, 557 aa), SHEL_RS08125 (WP_012798784.1, 600 aa), SHEL_RS11105 (WP_012799374.1, 623 aa), SHEL_RS11375 (WP_012799427.1, 550 aa), SHEL_RS11980 (WP_041422585.1, 614 aa), SHEL_RS12170 (WP_012799583.1, 658 aa), SHEL_RS12295 (WP_012799607.1, 550 aa), SHEL_RS13265 (WP_012799790.1, 572 aa), SHEL_RS13290 (WP_012799795.1, 551 aa)
- SdhB/FrdB, Succinate dehydrogenase, Fe-S protein subunit (COG0479; EC 1.3.5.1): SHEL_RS01900 (WP_012797556.1, 230 aa), SHEL_RS13260 (WP_012799789.1, 315 aa)
- TtdA, Fumarate hydratase class I, N-terminal domain (COG1951; EC 4.2.1.2): SHEL_RS07920 (WP_012798742.1, 292 aa), SHEL_RS13275 (WP_012799792.1, 281 aa)
- FumA, Fumarate hydratase class I, C-terminal domain (COG1838; EC 4.2.1.2): SHEL_RS07915 (WP_012798741.1, 176 aa), SHEL_RS13270 (WP_012799791.1, 187 aa)
- AllD, Malate dehydrogenase (COG2055; EC 1.1.1.37): SHEL_RS05955 (WP_012798344.1, 369 aa), SHEL_RS08225 (WP_012798803.1, 376 aa)
Not found in this genome: AcnB (COG1049), IcdM (COG2838), LeuB (COG0473), SucA (COG0567), SucD (COG0074), SucC (COG0045), FumC (COG0114), Mdh (COG0039)
